Zymoseptoria_brevis_gca_000966595.ASM96659v1-M-810.5470989025437 (icakin/zt-temperature-prothioconazole): Reactions with no subsystem (part 1 of 2)
Organism: Zymoseptoria brevis
368 reactions and 135 genes.

1. alcohol dehydrogenase (isobutanol) (1.1.1.1)
   2-methylpropanal + H+ + NADPH(4-) → isobutanol + NADP(3-)  (cytosol)
   Genes: KJX93596 or KJX94940

2. L-histidinol:NAD+ oxidoreductase (1.1.1.23)
   H2O + L-histidinol(1+) + 2 NAD(1-) → 3 H+ + L-histidine zwitterion + 2 NADH(2-)  (cytosol)
   Genes: KJX93787

3. (R)-2-hydroxyglutarate:NAD+ 2-oxidireductase (1.1.1.399)
   (R)-2-hydroxyglutarate + NAD(1-) ⇌ 2-oxoglutarate + H+ + NADH(2-)  (cytosol)
   Genes: KJX95336

4. For malate/oxaloacetate (1.1.99.40)
   2-oxoglutarate + (S)-malate ⇌ (R)-2-hydroxyglutarate + oxaloacetate(2-)  (cytosol)
   Genes: KJX97596 or KJX99550

5. (R)-2-hydroxyglutarate:pyruvate oxidoreductase [(R)-lactate-forming] (1.1.99.40)
   2-oxoglutarate + (R)-lactate ⇌ (R)-2-hydroxyglutarate + pyruvate  (cytosol)
   Genes: KJX97596 or KJX99550

6. L-Alanine:2-oxoglutarate aminotransferase (2.6.1.2)
   L-glutamate + pyruvate → 2-oxoglutarate + L-alanine zwitterion  (cytosol)
   Genes: KJY00727

7. L-Leucine:2-oxoglutarate aminotransferase (2.6.1.6|2.6.1.42|2.6.1.67)
   4-methyl-2-oxopentanoate + L-glutamate ⇌ 2-oxoglutarate + L-leucine zwitterion  (cytosol)
   Genes: KJX92973 or KJX93780

8. (1R.2S)-1-hydroxybutane-1.2.4-tricarboxylate:NAD+ oxidoreductase (decarboxylating);homoisocitrate:NAD+ oxidoreductase (decarboxylating) (1.1.1.87|1.1.1.286)
   (-)-homoisocitrate(3-) + NAD(1-) ⇌ 2-oxoadipate(2-) + CO2 + NADH(2-)  (cytosol)
   Genes: KJX95607

9. methanol:hydrogen-peroxide oxidoreductase (1.11.1.6|1.11.1.7|1.11.1.21)
   methanol + hydrogen peroxide → formaldehyde + 2 H2O  (cytosol)
   Genes: KJX96953 or KJX95176

10. S-(hydroxymethyl)glutathione formaldehyde-lyase (glutathione-forming)(4.4.1.22)
   formaldehyde + reduced glutathione → S-(hydroxymethyl)glutathione(1-) + H+  (cytosol)
   Genes: KJX92529

11. nitric oxide. NADPH2:oxygen oxidoreductase (1.14.12.17)
   NADPH(4-) + 2 nitric oxide + 2 dioxygen → H+ + NADP(3-) + 2 nitrate  (cytosol)

12. (1.14.13.-)
   2-hexaprenyl-6-methoxyphenol + dioxygen → 2-Hexaprenyl-6-methoxy-1,4-benzoquinone + H2O  (mitochondrion)

13. (1.14.13.12)
   benzoate(1-) + H+ + NADPH(4-) + dioxygen → 4-hydroxybenzoate + H2O + NADP(3-)  (cytosol)
   Genes: KJX95494

14. Carbon-monoxide:oxygen oxidoreductase (1.2.2.4)
   carbon monoxide + H2O + dioxygen → CO2 + hydrogen peroxide  (cytosol)

15. acyl-[acyl-carrier protein]:NADP+ oxidoreductase (1.3.1.10)
   (2E)-glutarate-methylester-[acp] + NADPH(4-) + H+ → glutarate-methylester-[acp] + NADP(3-)  (cytosol)

16. beta-ketoacyl-[acyl-carrier-protein] synthase I (2.3.1.41), EC 2.3.1.85, 2.3.1.86, 2.3.1.179, 2.3.1.-
   glutarate-methylester-[acp] + malonyl-[acp] → 3-ketopimelate-methylester-[acp] + holo-[acp] + CO2  (cytosol)
   Genes: KJX94670

17. acyl-[acyl-carrier protein]:NADP+ oxidoreductase (1.3.1.10)
   (2E)-pimelate-methylester-[acp] + NADPH(4-) + H+ → pimelate-methylester-[acp] + NADP(3-)  (cytosol)

18. enoyl-[acyl-carrier-protein] reductase (NADPH) (1.3.1.10|1.3.1.39|1.3.1.104)
   NADPH(4-) + (2E)-decenoyl-[acp] → H+ + NADP(3-) + decanoyl-[acp]  (cytosol)

19. enoyl-[acyl-carrier-protein] reductase (NADPH) (1.3.1.10|1.3.1.39|1.3.1.104)
   NADPH(4-) + (2E)-dodecenoyl-[acp] → H+ + NADP(3-) + dodecanoyl-[acp]  (cytosol)

20. enoyl-[acyl-carrier-protein] reductase (NADPH) (1.3.1.10|1.3.1.39|1.3.1.104)
   NADPH(4-) + (2E)-hexadecenoyl-[acp] → H+ + NADP(3-) + palmitoyl-[acp]  (cytosol)

21. beta-ketoacyl synthetase (2.3.1.41), EC 2.3.1.85, 2.3.1.86, 2.3.1.179, 2.3.1.-
   palmitoyl-[acp] + malonyl-[acp] → 3-oxo-stearoyl-[acp] + holo-[acp] + CO2 + H+  (cytosol)
   Genes: KJX94670

22. enoyl-[acyl-carrier-protein] reductase (NADPH) (1.3.1.10|1.3.1.39|1.3.1.104)
   NADPH(4-) + (2E)-octadecenoyl-[acp] → H+ + NADP(3-) + stearoyl-[acp]  (cytosol)

23. enoyl-[acyl-carrier-protein] reductase (NADPH) (1.3.1.10|1.3.1.39|1.3.1.104)
   NADPH(4-) + (2E)-tetradecenoyl-[acp] → H+ + NADP(3-) + tetradecanoyl-[acp]  (cytosol)

24. enoyl-[acyl-carrier-protein] reductase (NADPH) (1.3.1.10|1.3.1.39|1.3.1.104)
   NADPH(4-) + (2E)-hexenoyl-[acp] → H+ + hexanoyl-[acp] + NADP(3-)  (cytosol)

25. beta-ketoacyl synthetase (2.3.1.41), EC 2.3.1.85, 2.3.1.86, 2.3.1.179, 2.3.1.-
   hexanoyl-[acp] + malonyl-[acp] + H+ → 3-oxo-octanoyl-[acp] + holo-[acp] + CO2  (cytosol)
   Genes: KJX94670

26. enoyl-[acyl-carrier-protein] reductase (NADPH) (1.3.1.10|1.3.1.39|1.3.1.104)
   NADPH(4-) + (2E)-octenoyl-[acp] → H+ + NADP(3-) + octanoyl-[acp]  (cytosol)

27. beta-ketoacyl synthetase (2.3.1.41), EC 2.3.1.85, 2.3.1.86, 2.3.1.179, 2.3.1.-
   octanoyl-[acp] + malonyl-[acp] + H+ → 3-oxo-decanoyl-[acp] + holo-[acp] + CO2  (cytosol)
   Genes: KJX94670

28. enoyl-[acyl-carrier-protein] reductase (NADPH) (1.3.1.10|1.3.1.39|1.3.1.104)
   (2E)-butenoyl-[acp] + NADPH(4-) → butyryl-[acp] + H+ + NADP(3-)  (cytosol)

29. acyl-CoA oxidase (1.3.3.6)
   (7Z,10Z,13Z)-hexadecatrienoyl-CoA + dioxygen → (2E,7Z,10Z,13Z)-hexadecatetraenoyl-CoA + hydrogen peroxide + 2 H+  (peroxisome)
   Genes: KJX95356 or KJX92794

30. acyl-CoA oxidase (1.3.3.6)
   (5Z,8Z,11Z)-tetradecatrienoyl-CoA + dioxygen → (2E,5Z,8Z,11Z)-tetradecatetraenoyl-CoA + hydrogen peroxide + 2 H+  (peroxisome)
   Genes: KJX95356 or KJX92794

31. acyl-CoA oxidase (1.3.3.6)
   (4Z,7Z)-decadienoyl-CoA + dioxygen → (2E,4Z,7Z)-decatrienoyl-CoA + hydrogen peroxide + 2 H+  (peroxisome)
   Genes: KJX95356 or KJX92794

32. 2.4-dienoyl-CoA reductase (NADPH) (1.3.1.34)
   (2E,4Z,7Z)-decatrienoyl-CoA + NADPH(4-) + H+ → (3E,7Z)-decadienoyl-CoA + NADP(3-)  (peroxisome)
   Genes: KJX92641

33. (S)-Malate:NADP+ oxidoreductase(oxaloacetate-decarboxylating) (1.1.1.40)
   (S)-malate + NADP(3-) → CO2 + NADPH(4-) + pyruvate  (peroxisome)
   Genes: KJY00632

34. 2.4-dienoyl-CoA reductase (NADPH) (1.3.1.34)
   (2E,4Z,8Z)-tetradecatrienoyl-CoA + NADPH(4-) + H+ → (3E,8Z)-tetradecadienoyl-CoA + NADP(3-)  (peroxisome)
   Genes: KJX92641

35. Acetaldehyde:NADP+ oxidoreductase(1.2.1.4|1.2.1.5|1.2.1.-)
   acetaldehyde + H2O + NADP(3-) → acetate + 2 H+ + NADPH(4-)  (peroxisome)
   Genes: KJY01957 or KJX97185 or KJX94385 or KJX95724

36. Acetate:CoA ligase (AMP-forming) (6.2.1.1)
   acetate + ATP(4-) + coenzyme A(4-) → acetyl-CoA(4-) + AMP(2-) + diphosphate(3-)  (peroxisome)
   Genes: KJX94893

37. Acetyl-CoA:carnitine O-acetyltransferase (2.3.1.7)
   acetyl-CoA(4-) + L-carnitine ⇌ O-acetyl-L-carnitine + coenzyme A(4-)  (peroxisome)
   Genes: KJX93149

38. long-chain-fatty-acid:CoA ligase (AMP-forming) (6.2.1.3)
   ATP(4-) + coenzyme A(4-) + (3Z)-octenoate → AMP(2-) + (3Z)-octenoyl-CoA + diphosphate(3-)  (peroxisome)
   Genes: KJX94010 or KJY01041

39. long-chain-fatty-acid:CoA ligase (AMP-forming) (6.2.1.3)
   ATP(4-) + coenzyme A(4-) + (9Z,12Z,15Z)-alpha-linolenate + 2 H+ → AMP(2-) + (9Z,12Z,15Z)-alpha-linolenoyl-CoA + diphosphate(3-)  (peroxisome)
   Genes: KJX94010 or KJY01041

40. acyl-CoA oxidase (1.3.3.6)
   dioxygen + (9Z,12Z,15Z)-alpha-linolenoyl-CoA → (2E,9Z,12Z,15Z)-alpha-linolenoyl-CoA + hydrogen peroxide  (peroxisome)
   Genes: KJX95356 or KJX92794

41. acyl-CoA hydrolase (3.1.2.2|3.1.2.20)
   H2O + (9Z,12Z,15Z)-alpha-linolenoyl-CoA → coenzyme A(4-) + 3 H+ + (9Z,12Z,15Z)-alpha-linolenate  (peroxisome)
   Genes: KJY01070

42. long-chain-fatty-acid:CoA ligase (AMP-forming) (6.2.1.3)
   ATP(4-) + coenzyme A(4-) + (9Z,12Z)-linoleate → AMP(2-) + (9Z,12Z)-linoleoyl-CoA + diphosphate(3-)  (peroxisome)
   Genes: KJX94010 or KJY01041

43. acyl-CoA oxidase (1.3.3.6)
   dioxygen + (9Z,12Z)-linoleoyl-CoA → (2E,9Z,12Z)-linoleoyl-CoA + hydrogen peroxide + 2 H+  (peroxisome)
   Genes: KJX95356 or KJX92794

44. acyl-CoA thioesterase (3.1.2.2|3.1.2.20)
   H2O + (9Z,12Z)-linoleoyl-CoA → coenzyme A(4-) + H+ + (9Z,12Z)-linoleate  (peroxisome)
   Genes: KJY01070

45. long-chain-fatty-acid:CoA ligase (AMP-forming) (6.2.1.3)
   ATP(4-) + coenzyme A(4-) + (9Z)-oleate → AMP(2-) + (9Z)-oleoyl-CoA + diphosphate(3-) + H+  (peroxisome)
   Genes: KJX94010 or KJY01041

46. oleoyl-CoA hydrolase (3.1.2.2|3.1.2.20)
   H2O + (9Z)-oleoyl-CoA → coenzyme A(4-) + (9Z)-oleate  (peroxisome)
   Genes: KJY01070

47. long-chain-fatty-acid:CoA ligase (AMP-forming) (6.2.1.3)
   ATP(4-) + coenzyme A(4-) + decanoate → AMP(2-) + decanoyl-CoA + diphosphate(3-)  (peroxisome)
   Genes: KJX94010 or KJY01041

48. acyl-CoA oxidase (1.3.3.6)
   decanoyl-CoA + dioxygen → (2E)-decenoyl-CoA + hydrogen peroxide  (peroxisome)
   Genes: KJX95356 or KJX92794

49. long-chain-fatty-acid:CoA ligase (AMP-forming) (6.2.1.3)
   ATP(4-) + coenzyme A(4-) + dodecanoate → AMP(2-) + dodecanoyl-CoA + diphosphate(3-)  (peroxisome)
   Genes: KJX94010 or KJY01041

50. acyl-CoA oxidase (1.3.3.6)
   dodecanoyl-CoA + dioxygen → (2E)-dodecenoyl-CoA + hydrogen peroxide + 2 H+  (peroxisome)
   Genes: KJX95356 or KJX92794

51. acyl-CoA hydrolase (3.1.2.2|3.1.2.20), EC 3.1.2.19
   dodecanoyl-CoA + H2O → coenzyme A(4-) + dodecanoate + H+  (peroxisome)
   Genes: KJY01070

52. long-chain-fatty-acid:CoA ligase (AMP-forming) (6.2.1.3)
   ATP(4-) + coenzyme A(4-) + tridecanoate → AMP(2-) + diphosphate(3-) + tridecanoyl-CoA  (peroxisome)
   Genes: KJX94010 or KJY01041

53. acyl-CoA hydrolase (3.1.2.2|3.1.2.20)
   tridecanoyl-CoA + H2O → tridecanoate + coenzyme A(4-) + H+  (peroxisome)
   Genes: KJY01070

54. long-chain-fatty-acid:CoA ligase (AMP-forming) (6.2.1.3)
   ATP(4-) + coenzyme A(4-) + tetradecanoate → AMP(2-) + diphosphate(3-) + myristoyl-CoA(4-)  (peroxisome)
   Genes: KJX94010 or KJY01041

55. acyl-CoA oxidase (1.3.3.6)
   dioxygen + myristoyl-CoA(4-) → hydrogen peroxide + (2E)-tetradecenoyl-CoA  (peroxisome)
   Genes: KJX95356 or KJX92794

56. long-chain fatty-acyl-CoA hydrolase (3.1.2.2|3.1.2.20)
   H2O + myristoyl-CoA(4-) → coenzyme A(4-) + H+ + tetradecanoate  (peroxisome)
   Genes: KJY01070

57. long-chain-fatty-acid---CoA ligase (6.2.1.3)
   ATP(4-) + coenzyme A(4-) + palmitate → AMP(2-) + palmitoyl-CoA(4-) + diphosphate(3-)  (peroxisome)
   Genes: KJX94010 or KJY01041

58. acyl-CoA oxidase (1.3.3.6)
   dioxygen + palmitoyl-CoA(4-) → hydrogen peroxide + (2E)-hexadecenoyl-CoA  (peroxisome)
   Genes: KJX95356 or KJX92794

59. long-chain-fatty-acid---CoA ligase (6.2.1.3)
   ATP(4-) + coenzyme A(4-) + (9Z)-hexadecenoate → AMP(2-) + (9Z)-palmitoleoyl-CoA + diphosphate(3-)  (peroxisome)
   Genes: KJX94010 or KJY01041

60. acyl-CoA oxidase (1.3.3.6)
   (9Z)-palmitoleoyl-CoA + dioxygen → (2E,9Z)-hexadecadienoyl-CoA + hydrogen peroxide + 2 H+  (peroxisome)
   Genes: KJX95356 or KJX92794

61. palmitoyl-CoA hydrolase (3.1.2.2|3.1.2.20)
   H2O + (9Z)-palmitoleoyl-CoA → coenzyme A(4-) + H+ + (9Z)-hexadecenoate  (peroxisome)
   Genes: KJY01070

62. long-chain-fatty-acid---CoA ligase (6.2.1.3)
   ATP(4-) + coenzyme A(4-) + H+ + stearate → AMP(2-) + diphosphate(3-) + stearoyl-CoA(4-)  (peroxisome)
   Genes: KJX94010 or KJY01041

63. acyl-CoA oxidase (1.3.3.6)
   dioxygen + stearoyl-CoA(4-) → hydrogen peroxide + (2E)-octadecenoyl-CoA  (peroxisome)
   Genes: KJX95356 or KJX92794

64. stearoyl-CoA hydrolase (3.1.2.2|3.1.2.20)
   H2O + stearoyl-CoA(4-) → coenzyme A(4-) + 2 H+ + stearate  (peroxisome)
   Genes: KJY01070

65. long-chain-fatty-acid---CoA ligase (6.2.1.3)
   ATP(4-) + behenate + coenzyme A(4-) → AMP(2-) + behenoyl-CoA(4-) + diphosphate(3-)  (peroxisome)
   Genes: KJX94010 or KJY01041

66. acyl-CoA oxidase (1.3.3.6)
   behenoyl-CoA(4-) + dioxygen → (2E)-docosenoyl-CoA + hydrogen peroxide  (peroxisome)
   Genes: KJX95356 or KJX92794

67. long-chain-fatty-acid---CoA ligase (6.2.1.3)
   ATP(4-) + coenzyme A(4-) + cerotate → AMP(2-) + hexacosanoyl-CoA + diphosphate(3-)  (peroxisome)
   Genes: KJX94010 or KJY01041

68. acyl-CoA oxidase (1.3.3.6)
   hexacosanoyl-CoA + dioxygen → hydrogen peroxide + (2E)-hexacosenoyl-CoA  (peroxisome)
   Genes: KJX95356 or KJX92794

69. long-chain-fatty-acid---CoA ligase (6.2.1.3)
   ATP(4-) + coenzyme A(4-) + octanoate → AMP(2-) + octanoyl-CoA(4-) + diphosphate(3-)  (peroxisome)
   Genes: KJX94010 or KJY01041

70. acyl-CoA oxidase (1.3.3.6)
   octanoyl-CoA(4-) + dioxygen → (2E)-octenoyl-CoA + hydrogen peroxide  (peroxisome)
   Genes: KJX95356 or KJX92794

71. acyl-CoA hydrolase (3.1.2.2|3.1.2.20)
   H2O + octanoyl-CoA(4-) → coenzyme A(4-) + H+ + octanoate  (peroxisome)
   Genes: KJY01070

72. CoA nucleotidohydrolase (3.6.1.-)
   coenzyme A(4-) + H2O → 2 H+ + D-pantetheine 4'-phosphate(2-) + adenosine 3',5'-bismonophosphate(4-)  (peroxisome)

73. ATP:pantetheine-4'-phosphate adenylyltransferase (2.7.7.3)
   D-pantetheine 4'-phosphate(2-) + ATP(4-) + H+ → 3'-dephospho-CoA(2-) + diphosphate(3-)  (peroxisome)
   Genes: KJX95596

74. ATP:dephospho-CoA 3'-phosphotransferase (2.7.1.24)
   3'-dephospho-CoA(2-) + ATP(4-) → ADP(3-) + coenzyme A(4-) + H+  (peroxisome)
   Genes: KJX96269

75. ATP:pyruvate 2-O-phosphotransferase (2.7.1.40)
   ADP(3-) + H+ + phosphonatoenolpyruvate → ATP(4-) + pyruvate  (peroxisome)
   Genes: KJY02331

76. ATP:1-phosphatidyl-1D-myo-inositol 3-phosphotransferase (2.7.1.137|2.7.1.154)
   ATP(4-) + 1-phosphatidyl-1D-myo-inositol(1-) → 1-phosphatidyl-1D-myo-inositol 3-phosphate(3-) + ADP(3-) + H+  (peroxisome)
   Genes: KJX94903

77. ATP:dUMP phosphotransferase (2.7.4.4|2.7.4.9)
   ATP(4-) + dUMP(2-) ⇌ ADP(3-) + dUDP(3-)  (peroxisome)
   Genes: KJY02121

78. Succinate:CoA ligase (ADP-forming) (6.2.1.5)
   ADP(3-) + phosphate + succinyl-CoA ⇌ ATP(4-) + coenzyme A(4-) + succinate(2-)  (peroxisome)
   Genes: KJX95121

79. ATP:D-ribose 5-phosphotransferase (2.7.1.15)
   D-ribose + ATP(4-) → ADP(3-) + H+ + aldehydo-D-ribose 5-phosphate(2-)  (peroxisome)
   Genes: KJX98446

80. ATP:(R)-glycerate 2-phosphotransferase (2.7.1.165)
   ATP(4-) + D-glycerate → 2-phosphonato-D-glycerate(3-) + ADP(3-) + H+  (peroxisome)
   Genes: KJX97730

81. 2-phospho-D-glycerate hydro-lyase (phosphoenolpyruvate-forming) (4.2.1.11)
   2-phosphonato-D-glycerate(3-) ⇌ H2O + phosphonatoenolpyruvate  (peroxisome)
   Genes: KJY01506

82. ATP:pseudouridine 5'-phosphotransferase (2.7.1.83)
   pseudouridine + ATP(4-) → pseudouridine 5'-phosphate(2-) + ADP(3-) + H+  (peroxisome)
   Genes: KJX98026

83. pseudouridine-5'-phosphate phosphohydrolase (3.1.3.96)
   pseudouridine 5'-phosphate(2-) + H2O → pseudouridine + phosphate  (peroxisome)
   Genes: KJY00651

84. ATP:nicotinamide-nucleotide adenylyltransferase (2.7.7.1|2.7.7.18)
   ATP(4-) + H+ + NMN(-) → NAD(1-) + diphosphate(3-)  (peroxisome)
   Genes: KJX99834 or KJX97636

85. (S)-malate:NAD+ oxidoreductase (decarboxylating) (1.1.1.38|1.1.1.39)
   (S)-malate + NAD(1-) → CO2 + NADH(2-) + pyruvate  (peroxisome)
   Genes: KJY00632

86. alcohol dehydrogenase (1.1.1.-)
   4-hydroxybenzaldehyde + NADH(2-) + H+ → 4-hydroxybenzyl alcohol + NAD(1-)  (peroxisome)

87. (1.2.3.-)
   4-hydroxybenzyl alcohol + dioxygen → 4-hydroxybenzaldehyde + hydrogen peroxide  (peroxisome)

88. D-Glyceraldehyde:NAD+ oxidoreductase (1.2.1.3)
   D-glyceraldehyde + H2O + NAD(1-) → D-glycerate + 2 H+ + NADH(2-)  (peroxisome)
   Genes: KJY01957 or KJX97185 or KJX94385 or KJX95724

89. Acetaldehyde:NAD+ oxidoreductase (1.2.1.3|1.2.1.5)
   acetaldehyde + H2O + NAD(1-) → acetate + 2 H+ + NADH(2-)  (peroxisome)
   Genes: KJY01957 or KJX97185 or KJX94385 or KJX95724

90. 4-Hydroxyphenylacetaldehyde:NAD+ oxidoreductase (1.2.1.5|1.2.1.29|1.2.1.53)
   (4-hydroxyphenyl)acetaldehyde + H2O + NAD(1-) → (4-hydroxyphenyl)acetate + 2 H+ + NADH(2-)  (peroxisome)
   Genes: KJY01957 or KJX97185 or KJX94385 or KJX95724

91. 4-Hydroxyphenylacetaldehyde:NADP+ oxidoreductase (1.2.1.5)
   (4-hydroxyphenyl)acetate + 2 H+ + NADPH(4-) → (4-hydroxyphenyl)acetaldehyde + H2O + NADP(3-)  (peroxisome)
   Genes: KJY01957 or KJX97185 or KJX94385 or KJX95724

92. Phenylacetaldehyde:NAD+ oxidoreductase (1.2.1.5|1.2.1.39)
   H2O + NAD(1-) + phenylacetaldehyde → 2 H+ + NADH(2-) + phenylacetate  (peroxisome)
   Genes: KJY01957 or KJX97185 or KJX94385 or KJX95724

93. Aldehyde:NADP+ oxidoreductase (1.2.1.5)
   2 H+ + NADPH(4-) + phenylacetate → H2O + NADP(3-) + phenylacetaldehyde  (peroxisome)
   Genes: KJY01957 or KJX97185 or KJX94385 or KJX95724

94. NAD+ phosphohydrolase (3.6.1.9|3.6.1.22)
   H2O + NAD(1-) → AMP(2-) + 2 H+ + NMN(-)  (peroxisome)
   Genes: KJX92110

95. pyruvate carboxy-lyase (acetaldehyde-forming) (4.1.1.1)
   H+ + pyruvate → acetaldehyde + CO2  (peroxisome)
   Genes: KJX98906

96. 1-(5-phospho-D-ribosyl)-5-amino-4-imidazolecarboxylate carboxy-lyase (4.1.1.21)
   5-amino-1-(5-phosphonato-D-ribosyl)imidazol-3-ium + ATP(4-) + CO2 + H2O → 5-amino-1-(5-phosphonato-D-ribosyl)imidazolium-4-carboxylate(2-) + ADP(3-) + 2 H+ + phosphate  (peroxisome)
   Genes: KJX99413

97. phosphoribosylaminoimidazole carboxylase (4.1.1.21)
   5-amino-1-(5-phosphonato-D-ribosyl)imidazol-3-ium + CO2 ⇌ 5-amino-1-(5-phosphonato-D-ribosyl)imidazolium-4-carboxylate(2-) + H+  (peroxisome)
   Genes: KJX99413

98. adipate-CoA ligase (6.2.1.-)
   adipate(2-) + ATP(4-) + coenzyme A(4-) → adipoyl-CoA(5-) + AMP(2-) + diphosphate(3-)  (peroxisome)

99. Succinate--adipate CoA-transferase
   adipate(2-) + succinyl-CoA ⇌ adipoyl-CoA(5-) + succinate(2-)  (peroxisome)
   Genes: KJX99331

100. 1-Phosphatidyl-1D-myo-inositol 3-phosphate 3-phosphohydrolase (3.1.3.64|3.1.3.67)
   H2O + 1-phosphatidyl-1D-myo-inositol 3-phosphate(3-) → phosphate + 1-phosphatidyl-1D-myo-inositol(1-)  (peroxisome)
   Genes: KJY01633

101. adenosine-3'.5'-bisphosphate 3'-phosphohydrolase (3.1.3.7)
   H2O + adenosine 3',5'-bismonophosphate(4-) → AMP(2-) + phosphate  (peroxisome)
   Genes: KJX94582

102. 2.4-dienoyl-CoA reductase (NADPH) (1.3.1.34)
   (2E,4Z)-decadienoyl-CoA + NADPH(4-) + H+ → (3E)-decenoyl-CoA + NADP(3-)  (peroxisome)
   Genes: KJX92641

103. 2.4-dienoyl-CoA reductase (NADPH) (1.3.1.34)
   (2E,4Z)-dodecadienoyl-CoA + NADPH(4-) + 3 H+ → (3E)-dodecenoyl-CoA + NADP(3-)  (peroxisome)
   Genes: KJX92641

104. 2.4-dienoyl-CoA reductase (NADPH) (1.3.1.34)
   (2E,4Z)-octadienoyl-CoA + NADPH(4-) + H+ → (3E)-octenoyl-CoA + NADP(3-)  (peroxisome)
   Genes: KJX92641

105. 2.4-dienoyl-CoA reductase (NADPH) (1.3.1.34)
   (2E,4Z,8Z,11Z)-tetradecatetraenoyl-CoA + NADPH(4-) + H+ → (3E,8Z,11Z)-tetradecatrienoyl-CoA + NADP(3-)  (peroxisome)
   Genes: KJX92641

106. acyl-CoA oxidase (1.3.3.6)
   (5Z)-octenoyl-CoA + dioxygen → (2E,5Z)-octadienoyl-CoA + hydrogen peroxide  (peroxisome)
   Genes: KJX95356 or KJX92794

107. acyl-CoA oxidase (1.3.3.6)
   (7Z,10Z)-hexadecadienoyl-CoA + dioxygen → (2E,7Z,10Z)-hexadecatrienoyl-CoA + hydrogen peroxide + 2 H+  (peroxisome)
   Genes: KJX95356 or KJX92794

108. acyl-CoA oxidase (1.3.3.6)
   (5Z,8Z)-tetradecadienoyl-CoA + dioxygen → (2E,5Z,8Z)-tetradecatrienoyl-CoA + hydrogen peroxide + 2 H+  (peroxisome)
   Genes: KJX95356 or KJX92794

109. acyl-CoA oxidase (1.3.3.6)
   (6Z)-dodecenoyl-CoA + dioxygen + 2 H+ → (2E,6Z)-dodecadienoyl-CoA + hydrogen peroxide  (peroxisome)
   Genes: KJX95356 or KJX92794

110. acyl-CoA oxidase (1.3.3.6)
   (6Z,9Z)-dodecadienoyl-CoA + dioxygen + 2 H+ → (2E,6Z,9Z)-dodecatrienoyl-CoA + hydrogen peroxide  (peroxisome)
   Genes: KJX95356 or KJX92794

111. acyl-CoA oxidase (1.3.3.6)
   (4Z)-decenoyl-CoA + dioxygen → (2E,4Z)-decadienoyl-CoA + hydrogen peroxide  (peroxisome)
   Genes: KJX95356 or KJX92794

112. acyl-CoA oxidase (1.3.3.6)
   (5Z)-dodecenoyl-CoA + dioxygen → (2E,5Z)-dodecadienoyl-CoA + hydrogen peroxide + 2 H+  (peroxisome)
   Genes: KJX95356 or KJX92794

113. acyl-CoA oxidase (1.3.3.6)
   (7Z)-tetradecenoyl-CoA + 2 H+ + dioxygen → (2E,7Z)-tetradecadienoyl-CoA + hydrogen peroxide  (peroxisome)
   Genes: KJX95356 or KJX92794

114. acyl-CoA oxidase (1.3.3.6)
   icosanoyl-CoA(4-) + dioxygen → (2E)-icosenoyl-CoA + hydrogen peroxide  (peroxisome)
   Genes: KJX95356 or KJX92794

115. acyl-CoA oxidase (1.3.3.6)
   dioxygen + tetracosanoyl-CoA → hydrogen peroxide + (2E)-tetracosenoyl-CoA  (peroxisome)
   Genes: KJX95356 or KJX92794

116. acyl-CoA oxidase (1.3.3.6)
   hexanoyl-CoA(4-) + dioxygen → (2E)-hexenoyl-CoA + hydrogen peroxide  (peroxisome)
   Genes: KJX95356 or KJX92794

117. acyl-CoA oxidase (1.3.3.6)
   butyryl-CoA(4-) + dioxygen → (2E)-crotonoyl-CoA + hydrogen peroxide  (peroxisome)
   Genes: KJX95356 or KJX92794

118. dihydroorotate dehydrogenase, molecular oxygen can replace fumarate (1.3.98.1)
   (S)-dihydroorotate + dioxygen → hydrogen peroxide + orotate  (cytosol)
   Genes: KJY01016

119. NADPH:oxygen oxidoreductase (1.6.3.1)
   H+ + NADPH(4-) + dioxygen → hydrogen peroxide + NADP(3-)  (cytosol)
   Genes: KJX92135

120. acyl-[acyl-carrier-protein]:malonyl-[acyl-carrier-protein] C-acyltransferase (decarboxylating) (2.3.1.41), EC 2.3.1.85, 2.3.1.86, 2.3.1.179, 2.3.1.-
   malonyl-CoA(5-) + stearoyl-CoA(4-) + H+ → 3-oxo-icosanoyl-CoA(4-) + CO2 + coenzyme A(4-)  (endoplasmic reticulum)
   Genes: KJX94670

121. beta-ketoacyl-[acyl-carrier-protein] synthase I (2.3.1.41), EC 2.3.1.85, 2.3.1.86, 2.3.1.179, 2.3.1.-
   malonate-methylester-[acp] + malonyl-[acp] → holo-[acp] + 3-ketoglutarate-methylester-[acp]  (cytosol)
   Genes: KJX94670

122. mannosyl transferase (2.4.1.-)
   dolichyl D-mannosyl phosphate + H+ → dolichyl phosphate + (1->4)-beta-D-mannan  (cytosol)

123. artificial
   6.1736 (1->4)-beta-D-mannan → mannan 1 g  (cytosol)

124. BIOMASS - artificial
   0.253 (1->3)-beta-D-glucan 1 g [cytosol] + 0.048 ash 1 g [cytosol] + 60 ATP(4-) [cytosol] + 0.01 chitin 1 g [cytosol] + 0.005 DNA 1 g [cytosol] + 0.1 glycogen 1 g [cytosol] + 60 H2O [cytosol] + 0.07 mannan 1 g [cytosol] + 0.04 phospholipid 1 g [cytosol] + 0.4 protein [cytosol] + 0.058 RNA 1 g [cytosol] + 0.001 sterol [endoplasmic reticulum] + 0.015 Trehalose 1 g [cytosol] + 0.0001 ferricytochrome c [cytosol] + 0.0001 ferrocytochrome c [cytosol] + 0.0001 retinoate [cytosol] + 0.0001 thiamine(+) triphosphate(4-) [cytosol] + 0.0001 riboflavin(1-) [cytosol] + 0.0001 biotinate [cytosol] + 0.0001 ubiquinone-6 [mitochondrion] + 0.0001 coenzyme A(4-) [cytosol] + 0.0001 (6S)-5,6,7,8-tetrahydrofolate [cytosol] → 60 ADP(3-) [cytosol] + biomass 1 gDCW [cytosol] + 60 H+ [cytosol] + 60 phosphate [cytosol]

125. (2.4.1.11)
   H2O + UDP-D-glucose(2-) → Glycogen C6H10O5 + H+ + UDP(3-)  (cytosol)
   Genes: KJX99607

126. (2.4.1.1)
   Glycogen C6H10O5 + phosphate → alpha-D-glucose 1-phosphate(2-)  (cytosol)
   Genes: KJX97889

127. (3.2.1.3)
   Glycogen C6H10O5 + H2O → alpha-D-glucose  (cytosol)
   Genes: KJX93562

128. dATP:D-glucose 6-phosphotransferase (2.7.1.1)
   dATP(4-) + alpha-D-glucose → dADP(3-) + alpha-D-glucose 6-phosphate(2-) + H+  (cytosol)
   Genes: KJX98596

129. artificial
   5.5507 Glycogen C6H10O5 → glycogen 1 g  (cytosol)

130. (2.7.1.40)
   H+ + phosphonatoenolpyruvate + UDP(3-) → pyruvate + UTP(4-)  (cytosol)
   Genes: KJY02331

131. ATP:D-fructose-6-phosphate 1-phosphotransferase (2.7.1.11)
   beta-D-fructofuranose 6-phosphate(2-) + UTP(4-) → beta-D-fructofuranose 1,6-bisphosphate(4-) + H+ + UDP(3-)  (cytosol)
   Genes: KJX94440

132. nucleoside kinase (2.7.1.73)
   2'-deoxyadenosine + UTP(4-) ⇌ dAMP(2-) + H+ + UDP(3-)  (cytosol)

133. adenylate kinase (2.7.4.3)
   dAMP(2-) + dATP(4-) → 2 dADP(3-)  (cytosol)
   Genes: KJX94819

134. (2.7.1.11)
   sedoheptulose 7-phosphate(2-) + UTP(4-) → H+ + sedoheptulose 1,7-bisphosphate(4-) + UDP(3-)  (cytosol)
   Genes: KJX94440

135. (2.7.4.3)
   UMP(2-) + UTP(4-) → 2 UDP(3-)  (cytosol)
   Genes: KJX94819

136. artificial
   0.716 ATP(4-) + 0.697 CTP(4-) + 0.718 GTP(4-) + H2O + 3.064 H+ + 0.934 UTP(4-) → 3.064 diphosphate(3-) + RNA 1 g  (cytosol)

137. Glycogen synthase (2.4.1.11)
   H2O + UDP-D-glucose(2-) → (1,4-alpha-D-glucosyl)n + H+ + UDP(3-)  (cytosol)
   Genes: KJX99607

138. (2.4.1.18)
   (1,4-alpha-D-glucosyl)n → Glycogen C6H10O5  (cytosol)
   Genes: KJX93095

139. (2.4.2.-|4.1.3.-)
   L-glutamine zwitterion + 5-[(5-phospho-1-deoxy-D-ribulos-1-ylimino)methylamino]-1-(5-phospho-beta-D-ribosyl)imidazole-4-carboxamide(4-) → 5-amino-1-(5-phospho-D-ribosyl)imidazole-4-carboxamide(2-) + D-erythro-1-(imidazol-4-yl)glycerol 3-phosphate(2-) + L-glutamate + H+  (cytosol)

140. acetyl-CoA:L-glutamate N-acetyltransferase (2.3.1.1)
   acetyl-CoA(4-) + L-glutamate → N-acetyl-L-glutamate(2-) + coenzyme A(4-) + H+  (cytosol)
   Genes: KJY02460

141. Acetyl-CoA:carnitine O-acetyltransferase (2.3.1.7)
   acetyl-CoA(4-) + L-carnitine ⇌ O-acetyl-L-carnitine + coenzyme A(4-)  (cytosol)
   Genes: KJX93149

142. medium-chain acyl-CoA ligase (6.2.1.1|6.2.1.2)
   ATP(4-) + coenzyme A(4-) + hexanoate → AMP(2-) + hexanoyl-CoA(4-) + diphosphate(3-)  (cytosol)
   Genes: KJX94893

143. 5'-nucleotidase, EC 3.1.3.5, 3.1.3.99
   AMP(2-) + H2O → adenosine + phosphate  (cytosol)
   Genes: KJX94697

144. purine-nucleoside phosphorylase (2.4.2.1)
   adenosine + phosphate ⇌ adenine + alpha-D-ribose 1-phosphate(2-)  (cytosol)
   Genes: KJX92487

145. acyl-CoA hydrolase (3.1.2.2|3.1.2.20)
   H2O + hexanoyl-CoA(4-) → coenzyme A(4-) + H+ + hexanoate  (cytosol)
   Genes: KJY01070

146. long-chain-fatty-acid:CoA ligase (AMP-forming) (6.2.1.3)
   ATP(4-) + coenzyme A(4-) + (9Z,12Z)-linoleate → AMP(2-) + (9Z,12Z)-linoleoyl-CoA + diphosphate(3-)  (cytosol)
   Genes: KJX94010 or KJY01041

147. acyl-CoA thioesterase (3.1.2.2|3.1.2.20)
   H2O + (9Z,12Z)-linoleoyl-CoA → coenzyme A(4-) + H+ + (9Z,12Z)-linoleate  (cytosol)
   Genes: KJY01070

148. long-chain-fatty-acid:CoA ligase (AMP-forming) (6.2.1.3)
   ATP(4-) + coenzyme A(4-) + (9Z)-oleate → AMP(2-) + (9Z)-oleoyl-CoA + diphosphate(3-) + H+  (cytosol)
   Genes: KJX94010 or KJY01041

149. oleoyl-CoA hydrolase (3.1.2.2|3.1.2.20)
   H2O + (9Z)-oleoyl-CoA → coenzyme A(4-) + (9Z)-oleate  (cytosol)
   Genes: KJY01070

150. medium-chain acyl-CoA ligase (6.2.1.1|6.2.1.2)
   ATP(4-) + butyrate + coenzyme A(4-) → AMP(2-) + butyryl-CoA(4-) + diphosphate(3-)  (cytosol)
   Genes: KJX94893

151. acyl-CoA hydrolase (3.1.2.2|3.1.2.20)
   H2O + butyryl-CoA(4-) → coenzyme A(4-) + H+ + butyrate  (cytosol)
   Genes: KJY01070

152. long-chain-fatty-acid:CoA ligase (AMP-forming) (6.2.1.3)
   ATP(4-) + coenzyme A(4-) + decanoate → AMP(2-) + decanoyl-CoA + diphosphate(3-)  (cytosol)
   Genes: KJX94010 or KJY01041

153. acyl-CoA hydrolase (3.1.2.2|3.1.2.20)
   H2O + decanoyl-CoA → coenzyme A(4-) + H+ + decanoate  (cytosol)
   Genes: KJY01070

154. long-chain-fatty-acid:CoA ligase (AMP-forming) (6.2.1.3)
   ATP(4-) + coenzyme A(4-) + undecanoate → AMP(2-) + diphosphate(3-) + undecanoyl-CoA + 2 H+  (cytosol)
   Genes: KJX94010 or KJY01041

155. acyl-CoA hydrolase (3.1.2.2|3.1.2.20)
   undecanoyl-CoA + H2O + H+ → undecanoate + coenzyme A(4-)  (cytosol)
   Genes: KJY01070

156. long-chain-fatty-acid:CoA ligase (AMP-forming) (6.2.1.3)
   ATP(4-) + coenzyme A(4-) + dodecanoate → AMP(2-) + dodecanoyl-CoA + diphosphate(3-)  (cytosol)
   Genes: KJX94010 or KJY01041

157. acyl-CoA hydrolase (3.1.2.2|3.1.2.19|3.1.2.20)
   H2O + dodecanoyl-CoA → coenzyme A(4-) + H+ + dodecanoate  (cytosol)
   Genes: KJY01070

158. long-chain-fatty-acid:CoA ligase (AMP-forming) (6.2.1.3)
   ATP(4-) + coenzyme A(4-) + tetradecanoate → AMP(2-) + diphosphate(3-) + myristoyl-CoA(4-)  (cytosol)
   Genes: KJX94010 or KJY01041

159. long-chain fatty-acyl-CoA hydrolase (3.1.2.2|3.1.2.20)
   H2O + myristoyl-CoA(4-) → coenzyme A(4-) + H+ + tetradecanoate  (cytosol)
   Genes: KJY01070

160. long-chain-fatty-acid---CoA ligase (6.2.1.3)
   ATP(4-) + coenzyme A(4-) + palmitate → AMP(2-) + palmitoyl-CoA(4-) + diphosphate(3-)  (cytosol)
   Genes: KJX94010 or KJY01041

161. artificial
   0.5665 (9Z)-palmitoleoyl-CoA + 0.2503 (9Z)-oleoyl-CoA + 0.1533 palmitoyl-CoA(4-) + 0.0184 stearoyl-CoA(4-) + 0.0115 myristoyl-CoA(4-) → acyl-CoA  (cytosol)

162. (2.3.1.-)
   2-monolysocardiolipin + acyl-CoA → cardiolipin(2-) + coenzyme A(4-)  (cytosol)

163. (3.1.1.-)
   cardiolipin(2-) + H2O + 2 H+ → fatty acid + 2-monolysocardiolipin  (cytosol)

164. artificial
   fatty acid → 0.1533 palmitate + 0.5665 (9Z)-hexadecenoate + 0.0184 stearate + 0.2503 (9Z)-oleate + 0.0115 tetradecanoate  (cytosol)

165. long-chain-fatty-acid---CoA ligase (6.2.1.3)
   ATP(4-) + coenzyme A(4-) + (9Z)-hexadecenoate → AMP(2-) + (9Z)-palmitoleoyl-CoA + diphosphate(3-)  (cytosol)
   Genes: KJX94010 or KJY01041

166. palmitoyl-CoA hydrolase (3.1.2.2|3.1.2.20)
   H2O + (9Z)-palmitoleoyl-CoA → coenzyme A(4-) + H+ + (9Z)-hexadecenoate  (cytosol)
   Genes: KJY01070

167. long-chain-fatty-acid---CoA ligase (6.2.1.3)
   ATP(4-) + coenzyme A(4-) + H+ + stearate → AMP(2-) + diphosphate(3-) + stearoyl-CoA(4-)  (cytosol)
   Genes: KJX94010 or KJY01041

168. long-chain-fatty-acid---CoA ligase (6.2.1.3)
   ATP(4-) + coenzyme A(4-) + lignocerate → AMP(2-) + diphosphate(3-) + tetracosanoyl-CoA  (cytosol)
   Genes: KJX94010 or KJY01041

169. long-chain-fatty-acid---CoA ligase (6.2.1.3)
   ATP(4-) + coenzyme A(4-) + cerotate → AMP(2-) + hexacosanoyl-CoA + diphosphate(3-)  (cytosol)
   Genes: KJX94010 or KJY01041

170. long-chain-fatty-acid---CoA ligase (6.2.1.3)
   ATP(4-) + coenzyme A(4-) + heptanoate → AMP(2-) + heptanoyl-CoA + diphosphate(3-)  (cytosol)
   Genes: KJX94010 or KJY01041

171. acyl-CoA hydrolase (3.1.2.2|3.1.2.20)
   heptanoyl-CoA + H2O → heptanoate + coenzyme A(4-) + H+  (cytosol)
   Genes: KJY01070

172. long-chain-fatty-acid---CoA ligase (6.2.1.3)
   ATP(4-) + coenzyme A(4-) + octanoate → AMP(2-) + octanoyl-CoA(4-) + diphosphate(3-)  (cytosol)
   Genes: KJX94010 or KJY01041

173. acyl-CoA hydrolase (3.1.2.2|3.1.2.20)
   H2O + octanoyl-CoA(4-) → coenzyme A(4-) + H+ + octanoate  (cytosol)
   Genes: KJY01070

174. long-chain-fatty-acid---CoA ligase (6.2.1.3)
   ATP(4-) + coenzyme A(4-) + nonanoate → AMP(2-) + nonanoyl-CoA + diphosphate(3-)  (cytosol)
   Genes: KJX94010 or KJY01041

175. acyl-CoA hydrolase (3.1.2.2|3.1.2.20)
   nonanoyl-CoA + H2O → nonanoate + coenzyme A(4-) + H+  (cytosol)
   Genes: KJY01070

176. adipate-CoA ligase (6.2.1.-)
   adipate(2-) + ATP(4-) + coenzyme A(4-) → adipoyl-CoA(5-) + AMP(2-) + diphosphate(3-)  (cytosol)

177. Succinate--adipate CoA-transferase
   adipate(2-) + succinyl-CoA ⇌ adipoyl-CoA(5-) + succinate(2-)  (cytosol)
   Genes: KJX99331

178. Acetoacetate:CoA ligase (AMP-forming) (6.2.1.16)
   acetoacetate + ATP(4-) + coenzyme A(4-) → acetoacetyl-CoA(4-) + AMP(2-) + diphosphate(3-)  (cytosol)
   Genes: KJX98320 or KJX98640

179. sterol O-acyltransferase (2.3.1.26)
   acyl-CoA + 9xi-episterol + 2 H+ → coenzyme A(4-) + episterol ester  (cytosol)
   Genes: KJX92860

180. sterol estarase (3.1.1.13)
   episterol ester + H2O → 9xi-episterol + fatty acid  (cytosol)
   Genes: KJY00424

181. sterol O-acyltransferase (2.3.1.26)
   acyl-CoA + ergosterol + 2 H+ → coenzyme A(4-) + ergosterol ester  (cytosol)
   Genes: KJX92860

182. sterol estarase (3.1.1.13)
   ergosterol ester + H2O → ergosterol + fatty acid  (cytosol)
   Genes: KJY00424

183. sterol O-acyltransferase (2.3.1.26)
   acyl-CoA + fecosterol + 2 H+ → coenzyme A(4-) + fecosterol ester  (cytosol)
   Genes: KJX92860

184. sterol estarase (3.1.1.13)
   fecosterol ester + H2O → fatty acid + fecosterol  (cytosol)
   Genes: KJY00424